Protein glycosylation in Oncorhynchus mykiss (part 1 of 2)

Class: Protein modification. Proteins placed by automatic annotation (unreviewed entries).

Member: alpha-1,3-mannosyl-glycoprotein 2-beta-N-acetylglucosaminyltransferase (EC 2.4.1.101). Genes: ENSOMYG00000052751.1 (A0A060YXX9), mgat1a (A0A8C7R4B5), mgat1b (A0A8C7TT37), LOC110487870 (A0A8K9XZ19)
  N(4)-(alpha-D-Man-(1->3)-[alpha-D-Man-(1->3)-[alpha-D-Man-(1->6)]-alpha-D-Man-(1->6)]-beta-D-Man-(1->4)-beta-D-GlcNAc-(1->4)-beta-D-GlcNAc)-L-asparaginyl-[protein] (N-glucan mannose isomer 5A1,2) + UDP-N-acetyl-alpha-D-glucosamine = N(4)-{beta-D-GlcNAc-(1->2)-alpha-D-Man-(1->3)-[alpha-D-Man-(1->3)-[alpha-D-Man-(1->6)]-alpha-D-Man-(1->6)]-beta-D-Man-(1->4)-beta-D-GlcNAc-(1->4)-beta-D-GlcNAc}-L-asparaginyl-[protein] + UDP + H(+) [RHEA:11456]
Member: glycoprotein 6-alpha-L-fucosyltransferase (EC 2.4.1.68). Genes: LOC110521089 (A0A8C7PBM9), LOC110504230 (A0A8C7RU08), LOC110529771 (A0A8C7RY08), ENSOMYG00000032051.2 (A0A8C7SJV4)
  N(4)-{beta-D-GlcNAc-(1->2)-alpha-D-Man-(1->3)-[beta-D-GlcNAc-(1->2)-alpha-D-Man-(1->6)]-beta-D-Man-(1->4)-beta-D-GlcNAc-(1->4)-beta-D-GlcNAc}-L-asparaginyl-[protein] + GDP-beta-L-fucose = an N(4)-{beta-D-GlcNAc-(1->2)-alpha-D-Man-(1->3)-[beta-D-GlcNAc-(1->2)-alpha-D-Man-(1->6)]-beta-D-Man-(1->4)-beta-D-GlcNAc-(1->4)-[alpha-L-Fuc-(1->6)]-beta-D-GlcNAc}-L-asparaginyl-[protein] + GDP + H(+) [RHEA:12985]
Member: UDP-N-acetylglucosamine--dolichyl-phosphate N-acetylglucosaminephosphotransferase (EC 2.7.8.15). Genes: dpagt1 (A0A8C7S486)
  a di-trans,poly-cis-dolichyl phosphate + UDP-N-acetyl-alpha-D-glucosamine = an N-acetyl-alpha-D-glucosaminyl-diphospho-di-trans,poly-cis-dolichol + UMP [RHEA:13289]
Member: dolichyldiphosphatase (EC 3.6.1.43). Genes: dolpp1 (A0A060XLQ9), ENSOMYG00000040886.2 (A0A060Y4N4)
  a di-trans,poly-cis-dolichyl diphosphate + H2O = a di-trans,poly-cis-dolichyl phosphate + phosphate + H(+) [RHEA:14385]
Member: xylosylprotein 4-beta-galactosyltransferase (EC 2.4.1.133). Genes: LOC110489184 (A0A060YFP9), LOC110504523 (A0A8C7TG00)
  3-O-(beta-D-xylosyl)-L-seryl-[protein] + UDP-alpha-D-galactose = 3-O-(beta-D-galactosyl-(1->4)-beta-D-xylosyl)-L-seryl-[protein] + UDP + H(+) [RHEA:15297]
Member: N-acetylgalactosaminide beta-1,3-galactosyltransferase (EC 2.4.1.122). Genes: c1galt1lb (A0A060WHM8), LOC110486691 (A0A8C7NUJ0), LOC110532691 (A0A8C7PYU7), LOC110491958 (A0A8C7RG52), ENSOMYG00000031137.2 (A0A8C7SMY5), ENSOMYG00000007481.2 (A0A8C7VDK3), ENSOMYG00000031110.2 (A0A8K9US32), ENSOMYG00000051261.1 (A0A8L0DW95)
  an N-acetyl-alpha-D-galactosaminyl derivative + UDP-alpha-D-galactose = a beta-D-galactosyl-(1->3)-N-acetyl-alpha-D-galactosaminyl derivative + UDP + H(+) [RHEA:15621]
Member: alpha-1,6-mannosyl-glycoprotein 6-beta-N-acetylglucosaminyltransferase (EC 2.4.1.155). Genes: ENSOMYG00000007256.2 (A0A8C7NYG7), ENSOMYG00000014536.2 (A0A8C7Q4Y5), LOC110486558 (A0A8C7S3N6), ENSOMYG00000032546.2 (A0A8C7SS41), LOC110495947 (A0A8C7T0I6), ENSOMYG00000020133.2 (A0A8C7VSF8)
  N(4)-{beta-D-GlcNAc-(1->2)-[beta-D-GlcNAc-(1->4)]-alpha-D-Man-(1->3)-[beta-D-GlcNAc-(1->2)-alpha-D-Man-(1->6)]-beta-D-Man-(1->4)-beta-D-GlcNAc-(1->4)-beta-D-GlcNAc}-L-asparaginyl-[protein] + UDP-N-acetyl-alpha-D-glucosamine = N(4)-{beta-D-GlcNAc-(1->2)-[beta-D-GlcNAc-(1->4)]-alpha-D-Man-(1->3)-[beta-D-GlcNAc-(1->2)-[beta-D-GlcNAc-(1->6)]-alpha-D-Man-(1->6)]-beta-D-Man-(1->4)-beta-D-GlcNAc-(1->4)-beta-D-GlcNAc}-L-asparaginyl-[protein] + UDP + H(+) [RHEA:16921]
Member: dolichyl-phosphate-mannose--protein mannosyltransferase (EC 2.4.1.109). Genes: pomt1 (A0A8C7PLP8), ENSOMYG00000035240.2 (A0A8C7W5X9)
  a di-trans,poly-cis-dolichyl beta-D-mannosyl phosphate + L-seryl-[protein] = 3-O-(alpha-D-mannosyl)-L-seryl-[protein] + a di-trans,poly-cis-dolichyl phosphate + H(+) [RHEA:17377]
  a di-trans,poly-cis-dolichyl beta-D-mannosyl phosphate + L-threonyl-[protein] = 3-O-(alpha-D-mannosyl)-L-threonyl-[protein] + a di-trans,poly-cis-dolichyl phosphate + H(+) [RHEA:53396]
Member: N-acetyllactosamine synthase (EC 2.4.1.90). Genes: LOC110488860 (A0A060W2C9), ENSOMYG00000076799.1 (A0A060W5H4), ENSOMYG00000047423.2 (A0A060WVF9), LOC110497417 (A0A8C7QIG3), LOC110530319 (A0A8C7QMN9), LOC110534462 (A0A8C7R0I8), ENSOMYG00000029707.2 (A0A8C7SC21), LOC110508729 (A0A8C7UY64), LOC110534104 (A0A8C7V0F9), LOC110516329 (A0A8C7V462)
  N-acetyl-D-glucosamine + UDP-alpha-D-galactose = beta-D-galactosyl-(1->4)-N-acetyl-D-glucosamine + UDP + H(+) [RHEA:17745]
Member: N-acetyllactosamine synthase (EC 2.4.1.90); neolactotriaosylceramide beta-1,4-galactosyltransferase (EC 2.4.1.275); beta-N-acetylglucosaminylglycopeptide beta-1,4-galactosyltransferase (EC 2.4.1.38). Genes: b4galt3 (A0A8K9UJK6)
  N-acetyl-D-glucosamine + UDP-alpha-D-galactose = beta-D-galactosyl-(1->4)-N-acetyl-D-glucosamine + UDP + H(+) [RHEA:17745]
  a beta-D-GlcNAc-(1->3)-beta-D-Gal-(1->4)-beta-D-Glc-(1<->1)-Cer(d18:1(4E)) + UDP-alpha-D-galactose = a neolactoside nLc4Cer(d18:1(4E)) + UDP + H(+) [RHEA:31499]
  an N-acetyl-beta-D-glucosaminyl derivative + UDP-alpha-D-galactose = a beta-D-galactosyl-(1->4)-N-acetyl-beta-D-glucosaminyl derivative + UDP + H(+) [RHEA:22932]
  a neolactoside IV(3)-beta-GlcNAc-nLc4Cer + UDP-alpha-D-galactose = a neolactoside nLc6Cer + UDP + H(+) [RHEA:62548]
  a beta-D-glucosylceramide + UDP-alpha-D-galactose = a beta-D-galactosyl-(1->4)-beta-D-glucosyl-(1<->1)-ceramide + UDP + H(+) [RHEA:62552]
Member: N-acetyllactosamine synthase (EC 2.4.1.90); neolactotriaosylceramide beta-1,4-galactosyltransferase (EC 2.4.1.275); beta-N-acetylglucosaminylglycopeptide beta-1,4-galactosyltransferase (EC 2.4.1.38). Genes: b4galt3 (A0A8C7SY28)
  N-acetyl-D-glucosamine + UDP-alpha-D-galactose = beta-D-galactosyl-(1->4)-N-acetyl-D-glucosamine + UDP + H(+) [RHEA:17745]
  a beta-D-GlcNAc-(1->3)-beta-D-Gal-(1->4)-beta-D-Glc-(1<->1)-Cer(d18:1(4E)) + UDP-alpha-D-galactose = a neolactoside nLc4Cer(d18:1(4E)) + UDP + H(+) [RHEA:31499]
  an N-acetyl-beta-D-glucosaminyl derivative + UDP-alpha-D-galactose = a beta-D-galactosyl-(1->4)-N-acetyl-beta-D-glucosaminyl derivative + UDP + H(+) [RHEA:22932]
  a beta-D-glucosylceramide + UDP-alpha-D-galactose = a beta-D-galactosyl-(1->4)-beta-D-glucosyl-(1<->1)-ceramide + UDP + H(+) [RHEA:62552]
  a neolactoside IV(3)-beta-GlcNAc-nLc4Cer + UDP-alpha-D-galactose = a neolactoside nLc6Cer + UDP + H(+) [RHEA:62548]
Member: N-acetylglucosaminyl-proteoglycan 4-beta-glucuronosyltransferase (EC 2.4.1.225); glucuronosyl-N-acetylglucosaminyl-proteoglycan 4-alpha-N-acetylglucosaminyltransferase (EC 2.4.1.224). Genes: ENSOMYG00000047541.2 (A0A8C7PC80), LOC110511734 (A0A8C7PCF8), ENSOMYG00000017893.2 (A0A8C7QNL3), ext1c (A0A8C7T6N6), ext1b (A0A8C7W4V4), ENSOMYG00000072598.1 (A0A8K9ULI1)
  3-O-{alpha-D-GlcNAc-[(1->4)-beta-D-GlcA-(1->4)-alpha-D-GlcNAc](n)-(1->4)-beta-D-GlcA-(1->3)-beta-D-Gal-(1->3)-beta-D-Gal-(1->4)-beta-D-Xyl}-L-seryl-[protein] + UDP-alpha-D-glucuronate = 3-O-{[(1->4)-beta-D-GlcA-(1->4)-alpha-D-GlcNAc](n+1)-(1->4)-beta-D-GlcA-(1->3)-beta-D-Gal-(1->3)-beta-D-Gal-(1->4)-beta-D-Xyl}-L-seryl-[protein] + UDP + H(+) [RHEA:20908]
  3-O-{[(1->4)-beta-D-GlcA-(1->4)-alpha-D-GlcNAc](n)-(1->4)-beta-D-GlcA-(1->3)-beta-D-Gal-(1->3)-beta-D-Gal-(1->4)-beta-D-Xyl}-L-seryl-[protein] + UDP-N-acetyl-alpha-D-glucosamine = 3-O-{alpha-D-GlcNAc-[(1->4)-beta-D-GlcA-(1->4)-alpha-D-GlcNAc](n)-(1->4)-beta-D-GlcA-(1->3)-beta-D-Gal-(1->3)-beta-D-Gal-(1->4)-beta-D-Xyl}-L-seryl-[protein] + UDP + H(+) [RHEA:16213]
Member: dolichyl-phosphate beta-D-mannosyltransferase (EC 2.4.1.83). Genes: dpm1 (A0A060X6C1), LOC110492631 (A0A8C7U826)
  a di-trans,poly-cis-dolichyl phosphate + GDP-alpha-D-mannose = a di-trans,poly-cis-dolichyl beta-D-mannosyl phosphate + GDP [RHEA:21184]
Member: dolichyl-diphosphooligosaccharide--protein glycotransferase (EC 2.4.99.18). Genes: STT3A (C1BGI9), stt3a (A0A060WGX8), STT3B (A0A8C7NHD9), ENSOMYG00000022788.2 (A0A8C7RGD3), LOC110496034 (A0A8C7RMK5), stt3b (A0A8K9UC01)
  a di-trans,poly-cis-dolichyl diphosphooligosaccharide + L-asparaginyl-[protein] = N(4)-(oligosaccharide-(1->4)-N-acetyl-beta-D-glucosaminyl-(1->4)-N-acetyl-beta-D-glucosaminyl)-L-asparaginyl-[protein] + a di-trans,poly-cis-dolichyl diphosphate + H(+) [RHEA:22980]
Member: galactosylgalactosylxylosylprotein 3-beta-glucuronosyltransferase (EC 2.4.1.135). Genes: LOC110533502 (A0A060VU52), ENSOMYG00000047458.2 (A0A060W6K5), LOC110528701 (A0A060X3N1), LOC110504044 (A0A060XRM4), ENSOMYG00000013202.2 (A0A8C7PTT0), B3GAT2 (A0A8C7TW28), LOC110537644 (A0A8C7UPG9)
  3-O-(beta-D-galactosyl-(1->3)-beta-D-galactosyl-(1->4)-beta-D-xylosyl)-L-seryl-[protein] + UDP-alpha-D-glucuronate = 3-O-(beta-D-GlcA-(1->3)-beta-D-Gal-(1->3)-beta-D-Gal-(1->4)-beta-D-Xyl)-L-seryl-[protein] + UDP + H(+) [RHEA:24168]
Member: GDP-Man:Man2GlcNAc2-PP-dolichol alpha-1,6-mannosyltransferase (EC 2.4.1.257); GDP-Man:Man1GlcNAc2-PP-dolichol alpha-1,3-mannosyltransferase (EC 2.4.1.132). Genes: LOC110520778 (A0A8C7SKI5), alg2 (A0A8K9XXX0)
  an alpha-D-Man-(1->3)-beta-D-Man-(1->4)-beta-D-GlcNAc-(1->4)-alpha-D-GlcNAc-diphospho-di-trans,poly-cis-dolichol + GDP-alpha-D-mannose = an alpha-D-Man-(1->3)-[alpha-D-Man-(1->6)]-beta-D-Man-(1->4)-beta-D-GlcNAc-(1->4)-alpha-D-GlcNAc-diphospho-di-trans,poly-cis-dolichol + GDP + H(+) [RHEA:29519]
  a beta-D-Man-(1->4)-beta-D-GlcNAc-(1->4)-alpha-D-GlcNAc-diphospho-di-trans,poly-cis-dolichol + GDP-alpha-D-mannose = an alpha-D-Man-(1->3)-beta-D-Man-(1->4)-beta-D-GlcNAc-(1->4)-alpha-D-GlcNAc-diphospho-di-trans,poly-cis-dolichol + GDP + H(+) [RHEA:29515]
Member: GDP-Man:Man3GlcNAc2-PP-dolichol alpha-1,2-mannosyltransferase (EC 2.4.1.131). Genes: alg11 (A0A060X816), LOC110520341 (A0A8C7NKN0)
  an alpha-D-Man-(1->3)-[alpha-D-Man-(1->6)]-beta-D-Man-(1->4)-beta-D-GlcNAc-(1->4)-alpha-D-GlcNAc-diphospho-di-trans,poly-cis-dolichol + 2 GDP-alpha-D-mannose = an alpha-D-Man-(1->2)-alpha-D-Man-(1->2)-alpha-D-Man-(1->3)-[alpha-D-Man-(1->6)]-beta-D-Man-(1->4)-beta-D-GlcNAc-(1->4)-alpha-D-GlcNAc-diphospho-di-trans,poly-cis-dolichol + 2 GDP + 2 H(+) [RHEA:29523]
Member: dolichyl-P-Man:Man5GlcNAc2-PP-dolichol alpha-1,3-mannosyltransferase (EC 2.4.1.258). Genes: ENSOMYG00000027137.2 (A0A8C7S1E2), ENSOMYG00000046287.2 (A0A8C7UZA4)
  an alpha-D-Man-(1->2)-alpha-D-Man-(1->2)-alpha-D-Man-(1->3)-[alpha-D-Man-(1->6)]-beta-D-Man-(1->4)-beta-D-GlcNAc-(1->4)-alpha-D-GlcNAc-diphospho-di-trans,poly-cis-dolichol + a di-trans,poly-cis-dolichyl beta-D-mannosyl phosphate = an alpha-D-Man-(1->2)-alpha-D-Man-(1->2)-alpha-D-Man-(1->3)-[alpha-D-Man-(1->3)-alpha-D-Man-(1->6)]-beta-D-Man-(1->4)-beta-D-GlcNAc-(1->4)-alpha-D-GlcNAc-diphospho-di-trans,poly-cis-dolichol + a di-trans,poly-cis-dolichyl phosphate + H(+) [RHEA:29527]
Member: dolichyl-P-Man:Man7GlcNAc2-PP-dolichol alpha-1,6-mannosyltransferase (EC 2.4.1.260). Genes: alg12 (A0A8C7S096), ENSOMYG00000028338.2 (A0A8C7S7V8)
  an alpha-D-Man-(1->2)-alpha-D-Man-(1->2)-alpha-D-Man-(1->3)-[alpha-D-Man-(1->2)-alpha-D-Man-(1->3)-alpha-D-Man-(1->6)]-beta-D-Man-(1->4)-beta-D-GlcNAc-(1->4)-alpha-D-GlcNAc-diphospho-di-trans,poly-cis-dolichol + a di-trans,poly-cis-dolichyl beta-D-mannosyl phosphate = an alpha-D-Man-(1->2)-alpha-D-Man-(1->2)-alpha-D-Man-(1->3)-[alpha-D-Man-(1->2)-alpha-D-Man-(1->3)-[alpha-D-Man-(1->6)]-alpha-D-Man-(1->6)]-beta-D-Man-(1->4)-beta-D-GlcNAc-(1->4)-alpha-D-GlcNAc-diphospho-di-trans,poly-cis-dolichol + a di-trans,poly-cis-dolichyl phosphate + H(+) [RHEA:29535]
Member: dolichyl-P-Glc:Man9GlcNAc2-PP-dolichol alpha-1,3-glucosyltransferase (EC 2.4.1.267). Genes: ENSOMYG00000001112.2 (A0A8C7LPC8), alg6 (A0A8C7PGY6)
  an alpha-D-Man-(1->2)-alpha-D-Man-(1->2)-alpha-D-Man-(1->3)-[alpha-D-Man-(1->2)-alpha-D-Man-(1->3)-[alpha-D-Man-(1->2)-alpha-D-Man-(1->6)]-alpha-D-Man-(1->6)]-beta-D-Man-(1->4)-beta-D-GlcNAc-(1->4)-alpha-D-GlcNAc-diphospho-di-trans,poly-cis-dolichol + a di-trans,poly-cis-dolichyl beta-D-glucosyl phosphate = an alpha-D-Glc-(1->3)-alpha-D-Man-(1->2)-alpha-D-Man-(1->2)-alpha-D-Man-(1->3)-[alpha-D-Man-(1->2)-alpha-D-Man-(1->3)-[alpha-D-Man-(1->2)-alpha-D-Man-(1->6)]-alpha-D-Man-(1->6)]-beta-D-Man-(1->4)-beta-D-GlcNAc-(1->4)-alpha-D-GlcNAc-diphospho-di-trans,poly-cis-dolichol + a di-trans,poly-cis-dolichyl phosphate + H(+) [RHEA:30635]
Member: glucosylceramide beta-1,4-galactosyltransferase (EC 2.4.1.274). Genes: ENSOMYG00000032203.2 (A0A8C7S117), ENSOMYG00000028272.2 (A0A8C7S266), b4galt5 (A0A8C7T778)
  a beta-D-glucosyl-(1<->1')-N-acylsphing-4-enine + UDP-alpha-D-galactose = a beta-D-Gal-(1->4)-beta-D-Glc-(1<->1)-Cer(d18:1(4E)) + UDP + H(+) [RHEA:31495]
Member: protein O-mannose beta-1,4-N-acetylglucosaminyltransferase (EC 2.4.1.312). Genes: LOC110485998 (A0A060WD63), LOC110512912 (A0A060WXG9)
  3-O-(alpha-D-mannosyl)-L-threonyl-[protein] + UDP-N-acetyl-alpha-D-glucosamine = 3-O-(N-acetyl-beta-D-glucosaminyl-(1->4)-alpha-D-mannosyl)-L-threonyl-[protein] + UDP + H(+) [RHEA:37663]
Member. Genes: b4gat1 (A0A060WVA6)
  3-O-[beta-D-Xyl-(1->4)-Rib-ol-P-Rib-ol-P-3-beta-D-GalNAc-(1->3)-beta-D-GlcNAc-(1->4)-(O-6-P-alpha-D-Man)]-Thr-[protein] + UDP-alpha-D-glucuronate = 3-O-[beta-D-GlcA-(1->3)-beta-D-Xyl-(1->4)-Rib-ol-P-Rib-ol-P-3-beta-D-GalNAc-(1->3)-beta-D-GlcNAc-(1->4)-(O-6-P-alpha-D-Man)]-Thr-[protein] + UDP + H(+) [RHEA:46860]
Member: polypeptide N-acetylgalactosaminyltransferase (EC 2.4.1.41). Genes: LOC110501491 (A0A060VZN5), LOC110534499 (A0A8C7P1V5), LOC110489717 (A0A8C7Q7F5), LOC110497384 (A0A8C7QFF8), galnt14 (A0A8C7QGY5), ENSOMYG00000018610.2 (A0A8C7QLB4), ENSOMYG00000019936.2 (A0A8C7R1U2), LOC110522252 (A0A8C7R9R5), LOC110535293 (A0A8C7RGY0), LOC110537509 (A0A8C7RZT6), ENSOMYG00000032856.2 (A0A8C7SME1), galnt6 (A0A8C7TVP6), galnt2 (A0A8C7U2K3), LOC110492367 (A0A8C7UTR0), ENSOMYG00000047686.2 (A0A8C7VAT9), LOC110518731 (A0A8K9UDR2)
  L-threonyl-[protein] + UDP-N-acetyl-alpha-D-galactosamine = a 3-O-[N-acetyl-alpha-D-galactosaminyl]-L-threonyl-[protein] + UDP + H(+) [RHEA:52424]
  L-seryl-[protein] + UDP-N-acetyl-alpha-D-galactosamine = a 3-O-[N-acetyl-alpha-D-galactosaminyl]-L-seryl-[protein] + UDP + H(+) [RHEA:23956]
Member: ditrans,polycis-polyprenyl diphosphate synthase [(2E,6E)-farnesyl diphosphate specific] (EC 2.5.1.87). Genes: ENSOMYG00000001236.2 (A0A060VRG4), LOC110529588 (A0A060X721)
  n isopentenyl diphosphate + (2E,6E)-farnesyl diphosphate = a di-trans,poly-cis-polyprenyl diphosphate + n diphosphate [RHEA:53008]
Member: dolichyl-phosphate-mannose--protein mannosyltransferase (EC 2.4.1.109). Genes: ENSOMYG00000035240.2 (A0A8C7T0F5)
  a di-trans,poly-cis-dolichyl beta-D-mannosyl phosphate + L-threonyl-[protein] = 3-O-(alpha-D-mannosyl)-L-threonyl-[protein] + a di-trans,poly-cis-dolichyl phosphate + H(+) [RHEA:53396]
  a di-trans,poly-cis-dolichyl beta-D-mannosyl phosphate + L-seryl-[protein] = 3-O-(alpha-D-mannosyl)-L-seryl-[protein] + a di-trans,poly-cis-dolichyl phosphate + H(+) [RHEA:17377]
Member: D-ribitol-5-phosphate cytidylyltransferase (EC 2.7.7.40). Genes: ENSOMYG00000013238.2 (A0A8C7VJW0)
  D-ribose 5-phosphate + CTP + H(+) = CDP-D-ribose + diphosphate [RHEA:53872]
  D-ribitol 5-phosphate + CTP + H(+) = CDP-L-ribitol + diphosphate [RHEA:12456]
  D-ribulose 5-phosphate + CTP + H(+) = CDP-D-ribulose + diphosphate [RHEA:53612]
Member. Genes: LOC110521823 (A0A8C7NTQ8)
  3-O-(alpha-D-mannosyl)-L-threonyl-[protein] + UDP-N-acetyl-alpha-D-glucosamine = 3-O-(N-acetyl-beta-D-glucosaminyl-(1->2)-alpha-D-mannosyl)-L-threonyl-[protein] + UDP + H(+) [RHEA:54128]
Member. Genes: LOC110525988 (A0A060WSA6), ENSOMYG00000020068.2 (A0A8C7R0P9)
  an N-acetyl-alpha-neuraminyl-(2->3)-beta-D-galactosyl-(1->4)-N-acetyl-beta-D-glucosaminyl derivative + GDP-beta-L-fucose = an alpha-Neu5Ac-(2->3)-beta-D-Gal-(1->4)-[alpha-L-Fuc-(1->3)]-beta-D-GlcNAc derivative + GDP + H(+) [RHEA:56076]
Member: 4-galactosyl-N-acetylglucosaminide 3-alpha-L-fucosyltransferase (EC 2.4.1.152). Genes: LOC110522527 (A0A8C7P1R8)
  an N-acetyl-alpha-neuraminyl-(2->3)-beta-D-galactosyl-(1->4)-N-acetyl-beta-D-glucosaminyl derivative + GDP-beta-L-fucose = an alpha-Neu5Ac-(2->3)-beta-D-Gal-(1->4)-[alpha-L-Fuc-(1->3)]-beta-D-GlcNAc derivative + GDP + H(+) [RHEA:56076]
  a beta-D-galactosyl-(1->4)-N-acetyl-beta-D-glucosaminyl derivative + GDP-beta-L-fucose = a beta-D-galactosyl-(1->4)-[alpha-L-fucosyl-(1->3)]-N-acetyl-beta-D-glucosaminyl derivative + GDP + H(+) [RHEA:14257]
  a neolactoside nLc4Cer + GDP-beta-L-fucose = a neolactoside III(3)-alpha-Fuc-nLc4Cer + GDP + H(+) [RHEA:48376]
  an alpha-Neu5Ac-(2->3)-beta-D-Gal-(1->4)-beta-D-GlcNAc-(1->3)-beta-D-Gal-(1->4)-beta-D-GlcNAc derivative + GDP-beta-L-fucose = an alpha-Neu5Ac-(2->3)-beta-D-Gal-(1->4)-beta-D-GlcNAc-(1->3)-beta-D-Gal-(1->4)-[alpha-L-Fuc-(1->3)]-beta-D-GlcNAc derivative + GDP + H(+) [RHEA:68044]
  alpha-N-glycoloylneuraminosyl-(2->3)-beta-D-galactosyl-(1->4)-N-acetyl-beta-D-glucosaminyl-(1->3)-beta-D-galactosyl-(1->4)-N-acetyl-beta-D-glucosaminyl-(1->3)-beta-D-galactosyl-(1->4)-beta-D-glucosyl-(1<->1')-ceramide + GDP-beta-L-fucose = alpha-N-glycoloylneuraminosyl-(2->3)-beta-D-galactosyl-(1->4)-N-acetyl-beta-D-glucosaminyl-(1->3)-beta-D-galactosyl-(1->4)-[alpha-L-fucosyl-(1->3)]-N-acetyl-beta-D-glucosaminyl-(1->3)-beta-D-galactosyl-(1->4)-beta-D-glucosyl-(1<->1')-ceramide + GDP + H(+) [RHEA:48388]
  alpha-D-galactosyl-(1->3)-beta-D-galactosyl-(1->4)-N-acetyl-beta-D-glucosaminyl-(1->3)-beta-D-galactosyl-(1->4)-beta-D-glucosyl-(1<->1')-ceramide + GDP-beta-L-fucose = a neolactoside IV(3)-alpha-Gal,III(3)-alpha-Fuc-nLc4Cer + GDP + H(+) [RHEA:48380]
  beta-D-Gal-(1->4)-beta-D-GlcNAc-(1->3)-beta-D-Gal-(1->4)-D-Glc + GDP-beta-L-fucose = beta-D-Gal-(1->4)-[alpha-L-Fuc-(1->3)]-beta-D-GlcNAc-(1->3)-beta-D-Gal-(1->4)-D-Glc + GDP + H(+) [RHEA:77187]
  an alpha-L-Fuc-(1->2)-beta-D-Gal-(1->4)-beta-D-GlcNAc derivative + GDP-beta-L-fucose = an alpha-L-Fuc-(1->2)-beta-D-Gal-(1->4)-[alpha-L-Fuc-(1->3)]-beta-D-GlcNAc derivative + GDP + H(+) [RHEA:77191]
Member: 4-galactosyl-N-acetylglucosaminide 3-alpha-L-fucosyltransferase (EC 2.4.1.152). Genes: LOC110538683 (A0A8C7QHG4)
  an N-acetyl-alpha-neuraminyl-(2->3)-beta-D-galactosyl-(1->4)-N-acetyl-beta-D-glucosaminyl derivative + GDP-beta-L-fucose = an alpha-Neu5Ac-(2->3)-beta-D-Gal-(1->4)-[alpha-L-Fuc-(1->3)]-beta-D-GlcNAc derivative + GDP + H(+) [RHEA:56076]
  a beta-D-galactosyl-(1->4)-N-acetyl-beta-D-glucosaminyl derivative + GDP-beta-L-fucose = a beta-D-galactosyl-(1->4)-[alpha-L-fucosyl-(1->3)]-N-acetyl-beta-D-glucosaminyl derivative + GDP + H(+) [RHEA:14257]
  a neolactoside nLc4Cer + GDP-beta-L-fucose = a neolactoside III(3)-alpha-Fuc-nLc4Cer + GDP + H(+) [RHEA:48376]
  an alpha-Neu5Ac-(2->3)-beta-D-Gal-(1->4)-beta-D-GlcNAc-(1->3)-beta-D-Gal-(1->4)-beta-D-GlcNAc derivative + GDP-beta-L-fucose = an alpha-Neu5Ac-(2->3)-beta-D-Gal-(1->4)-beta-D-GlcNAc-(1->3)-beta-D-Gal-(1->4)-[alpha-L-Fuc-(1->3)]-beta-D-GlcNAc derivative + GDP + H(+) [RHEA:68044]
  alpha-N-glycoloylneuraminosyl-(2->3)-beta-D-galactosyl-(1->4)-N-acetyl-beta-D-glucosaminyl-(1->3)-beta-D-galactosyl-(1->4)-N-acetyl-beta-D-glucosaminyl-(1->3)-beta-D-galactosyl-(1->4)-beta-D-glucosyl-(1<->1')-ceramide + GDP-beta-L-fucose = alpha-N-glycoloylneuraminosyl-(2->3)-beta-D-galactosyl-(1->4)-N-acetyl-beta-D-glucosaminyl-(1->3)-beta-D-galactosyl-(1->4)-[alpha-L-fucosyl-(1->3)]-N-acetyl-beta-D-glucosaminyl-(1->3)-beta-D-galactosyl-(1->4)-beta-D-glucosyl-(1<->1')-ceramide + GDP + H(+) [RHEA:48388]
  alpha-D-galactosyl-(1->3)-beta-D-galactosyl-(1->4)-N-acetyl-beta-D-glucosaminyl-(1->3)-beta-D-galactosyl-(1->4)-beta-D-glucosyl-(1<->1')-ceramide + GDP-beta-L-fucose = a neolactoside IV(3)-alpha-Gal,III(3)-alpha-Fuc-nLc4Cer + GDP + H(+) [RHEA:48380]
  an alpha-L-Fuc-(1->2)-beta-D-Gal-(1->4)-beta-D-GlcNAc derivative + GDP-beta-L-fucose = an alpha-L-Fuc-(1->2)-beta-D-Gal-(1->4)-[alpha-L-Fuc-(1->3)]-beta-D-GlcNAc derivative + GDP + H(+) [RHEA:77191]
  beta-D-Gal-(1->4)-beta-D-GlcNAc-(1->3)-beta-D-Gal-(1->4)-D-Glc + GDP-beta-L-fucose = beta-D-Gal-(1->4)-[alpha-L-Fuc-(1->3)]-beta-D-GlcNAc-(1->3)-beta-D-Gal-(1->4)-D-Glc + GDP + H(+) [RHEA:77187]
Member: 4-galactosyl-N-acetylglucosaminide 3-alpha-L-fucosyltransferase (EC 2.4.1.152). Genes: LOC110529812 (A0A8C7W3V9)
  an N-acetyl-alpha-neuraminyl-(2->3)-beta-D-galactosyl-(1->4)-N-acetyl-beta-D-glucosaminyl derivative + GDP-beta-L-fucose = an alpha-Neu5Ac-(2->3)-beta-D-Gal-(1->4)-[alpha-L-Fuc-(1->3)]-beta-D-GlcNAc derivative + GDP + H(+) [RHEA:56076]
  a beta-D-galactosyl-(1->4)-N-acetyl-beta-D-glucosaminyl derivative + GDP-beta-L-fucose = a beta-D-galactosyl-(1->4)-[alpha-L-fucosyl-(1->3)]-N-acetyl-beta-D-glucosaminyl derivative + GDP + H(+) [RHEA:14257]
  a neolactoside nLc4Cer + GDP-beta-L-fucose = a neolactoside III(3)-alpha-Fuc-nLc4Cer + GDP + H(+) [RHEA:48376]
  an alpha-Neu5Ac-(2->3)-beta-D-Gal-(1->4)-beta-D-GlcNAc-(1->3)-beta-D-Gal-(1->4)-beta-D-GlcNAc derivative + GDP-beta-L-fucose = an alpha-Neu5Ac-(2->3)-beta-D-Gal-(1->4)-beta-D-GlcNAc-(1->3)-beta-D-Gal-(1->4)-[alpha-L-Fuc-(1->3)]-beta-D-GlcNAc derivative + GDP + H(+) [RHEA:68044]
  alpha-N-glycoloylneuraminosyl-(2->3)-beta-D-galactosyl-(1->4)-N-acetyl-beta-D-glucosaminyl-(1->3)-beta-D-galactosyl-(1->4)-N-acetyl-beta-D-glucosaminyl-(1->3)-beta-D-galactosyl-(1->4)-beta-D-glucosyl-(1<->1')-ceramide + GDP-beta-L-fucose = alpha-N-glycoloylneuraminosyl-(2->3)-beta-D-galactosyl-(1->4)-N-acetyl-beta-D-glucosaminyl-(1->3)-beta-D-galactosyl-(1->4)-[alpha-L-fucosyl-(1->3)]-N-acetyl-beta-D-glucosaminyl-(1->3)-beta-D-galactosyl-(1->4)-beta-D-glucosyl-(1<->1')-ceramide + GDP + H(+) [RHEA:48388]
  an alpha-L-Fuc-(1->2)-beta-D-Gal-(1->4)-beta-D-GlcNAc derivative + GDP-beta-L-fucose = an alpha-L-Fuc-(1->2)-beta-D-Gal-(1->4)-[alpha-L-Fuc-(1->3)]-beta-D-GlcNAc derivative + GDP + H(+) [RHEA:77191]
  beta-D-Gal-(1->4)-beta-D-GlcNAc-(1->3)-beta-D-Gal-(1->4)-D-Glc + GDP-beta-L-fucose = beta-D-Gal-(1->4)-[alpha-L-Fuc-(1->3)]-beta-D-GlcNAc-(1->3)-beta-D-Gal-(1->4)-D-Glc + GDP + H(+) [RHEA:77187]
  alpha-D-galactosyl-(1->3)-beta-D-galactosyl-(1->4)-N-acetyl-beta-D-glucosaminyl-(1->3)-beta-D-galactosyl-(1->4)-beta-D-glucosyl-(1<->1')-ceramide + GDP-beta-L-fucose = a neolactoside IV(3)-alpha-Gal,III(3)-alpha-Fuc-nLc4Cer + GDP + H(+) [RHEA:48380]
Member: 4-galactosyl-N-acetylglucosaminide 3-alpha-L-fucosyltransferase (EC 2.4.1.152). Genes: ENSOMYG00000034771.2 (A0A8C7T426)
  an N-acetyl-alpha-neuraminyl-(2->3)-beta-D-galactosyl-(1->4)-N-acetyl-beta-D-glucosaminyl derivative + GDP-beta-L-fucose = an alpha-Neu5Ac-(2->3)-beta-D-Gal-(1->4)-[alpha-L-Fuc-(1->3)]-beta-D-GlcNAc derivative + GDP + H(+) [RHEA:56076]
  a beta-D-galactosyl-(1->4)-N-acetyl-beta-D-glucosaminyl derivative + GDP-beta-L-fucose = a beta-D-galactosyl-(1->4)-[alpha-L-fucosyl-(1->3)]-N-acetyl-beta-D-glucosaminyl derivative + GDP + H(+) [RHEA:14257]
  a neolactoside nLc4Cer + GDP-beta-L-fucose = a neolactoside III(3)-alpha-Fuc-nLc4Cer + GDP + H(+) [RHEA:48376]
  an alpha-Neu5Ac-(2->3)-beta-D-Gal-(1->4)-beta-D-GlcNAc-(1->3)-beta-D-Gal-(1->4)-beta-D-GlcNAc derivative + GDP-beta-L-fucose = an alpha-Neu5Ac-(2->3)-beta-D-Gal-(1->4)-beta-D-GlcNAc-(1->3)-beta-D-Gal-(1->4)-[alpha-L-Fuc-(1->3)]-beta-D-GlcNAc derivative + GDP + H(+) [RHEA:68044]
  beta-D-Gal-(1->4)-beta-D-GlcNAc-(1->3)-beta-D-Gal-(1->4)-D-Glc + GDP-beta-L-fucose = beta-D-Gal-(1->4)-[alpha-L-Fuc-(1->3)]-beta-D-GlcNAc-(1->3)-beta-D-Gal-(1->4)-D-Glc + GDP + H(+) [RHEA:77187]
  an alpha-L-Fuc-(1->2)-beta-D-Gal-(1->4)-beta-D-GlcNAc derivative + GDP-beta-L-fucose = an alpha-L-Fuc-(1->2)-beta-D-Gal-(1->4)-[alpha-L-Fuc-(1->3)]-beta-D-GlcNAc derivative + GDP + H(+) [RHEA:77191]
  alpha-D-galactosyl-(1->3)-beta-D-galactosyl-(1->4)-N-acetyl-beta-D-glucosaminyl-(1->3)-beta-D-galactosyl-(1->4)-beta-D-glucosyl-(1<->1')-ceramide + GDP-beta-L-fucose = a neolactoside IV(3)-alpha-Gal,III(3)-alpha-Fuc-nLc4Cer + GDP + H(+) [RHEA:48380]
  alpha-N-glycoloylneuraminosyl-(2->3)-beta-D-galactosyl-(1->4)-N-acetyl-beta-D-glucosaminyl-(1->3)-beta-D-galactosyl-(1->4)-N-acetyl-beta-D-glucosaminyl-(1->3)-beta-D-galactosyl-(1->4)-beta-D-glucosyl-(1<->1')-ceramide + GDP-beta-L-fucose = alpha-N-glycoloylneuraminosyl-(2->3)-beta-D-galactosyl-(1->4)-N-acetyl-beta-D-glucosaminyl-(1->3)-beta-D-galactosyl-(1->4)-[alpha-L-fucosyl-(1->3)]-N-acetyl-beta-D-glucosaminyl-(1->3)-beta-D-galactosyl-(1->4)-beta-D-glucosyl-(1<->1')-ceramide + GDP + H(+) [RHEA:48388]
Member: 4-galactosyl-N-acetylglucosaminide 3-alpha-L-fucosyltransferase (EC 2.4.1.152). Genes: LOC110522523 (A0A8C7P0H6), LOC110493783 (A0A8C7TSU1)
  an N-acetyl-alpha-neuraminyl-(2->3)-beta-D-galactosyl-(1->4)-N-acetyl-beta-D-glucosaminyl derivative + GDP-beta-L-fucose = an alpha-Neu5Ac-(2->3)-beta-D-Gal-(1->4)-[alpha-L-Fuc-(1->3)]-beta-D-GlcNAc derivative + GDP + H(+) [RHEA:56076]
  a beta-D-galactosyl-(1->4)-N-acetyl-beta-D-glucosaminyl derivative + GDP-beta-L-fucose = a beta-D-galactosyl-(1->4)-[alpha-L-fucosyl-(1->3)]-N-acetyl-beta-D-glucosaminyl derivative + GDP + H(+) [RHEA:14257]
  a neolactoside nLc4Cer + GDP-beta-L-fucose = a neolactoside III(3)-alpha-Fuc-nLc4Cer + GDP + H(+) [RHEA:48376]
  an alpha-Neu5Ac-(2->3)-beta-D-Gal-(1->4)-beta-D-GlcNAc-(1->3)-beta-D-Gal-(1->4)-beta-D-GlcNAc derivative + GDP-beta-L-fucose = an alpha-Neu5Ac-(2->3)-beta-D-Gal-(1->4)-beta-D-GlcNAc-(1->3)-beta-D-Gal-(1->4)-[alpha-L-Fuc-(1->3)]-beta-D-GlcNAc derivative + GDP + H(+) [RHEA:68044]
  beta-D-Gal-(1->4)-beta-D-GlcNAc-(1->3)-beta-D-Gal-(1->4)-D-Glc + GDP-beta-L-fucose = beta-D-Gal-(1->4)-[alpha-L-Fuc-(1->3)]-beta-D-GlcNAc-(1->3)-beta-D-Gal-(1->4)-D-Glc + GDP + H(+) [RHEA:77187]
  an alpha-L-Fuc-(1->2)-beta-D-Gal-(1->4)-beta-D-GlcNAc derivative + GDP-beta-L-fucose = an alpha-L-Fuc-(1->2)-beta-D-Gal-(1->4)-[alpha-L-Fuc-(1->3)]-beta-D-GlcNAc derivative + GDP + H(+) [RHEA:77191]
  alpha-N-glycoloylneuraminosyl-(2->3)-beta-D-galactosyl-(1->4)-N-acetyl-beta-D-glucosaminyl-(1->3)-beta-D-galactosyl-(1->4)-N-acetyl-beta-D-glucosaminyl-(1->3)-beta-D-galactosyl-(1->4)-beta-D-glucosyl-(1<->1')-ceramide + GDP-beta-L-fucose = alpha-N-glycoloylneuraminosyl-(2->3)-beta-D-galactosyl-(1->4)-N-acetyl-beta-D-glucosaminyl-(1->3)-beta-D-galactosyl-(1->4)-[alpha-L-fucosyl-(1->3)]-N-acetyl-beta-D-glucosaminyl-(1->3)-beta-D-galactosyl-(1->4)-beta-D-glucosyl-(1<->1')-ceramide + GDP + H(+) [RHEA:48388]
  alpha-D-galactosyl-(1->3)-beta-D-galactosyl-(1->4)-N-acetyl-beta-D-glucosaminyl-(1->3)-beta-D-galactosyl-(1->4)-beta-D-glucosyl-(1<->1')-ceramide + GDP-beta-L-fucose = a neolactoside IV(3)-alpha-Gal,III(3)-alpha-Fuc-nLc4Cer + GDP + H(+) [RHEA:48380]
